One subsystem of AGORA2 Vibrio harveyi 1DA3, a genome-scale metabolic model of Vibrio harveyi 1DA3, version 2.01: 13 reactions and 14 genes.

- N6-(1,2-Dicarboxyethyl)-AMP <-> AMP + Fumarate in the cytosol. adenylsuccinate lyase (EC 4.3.2.2), encoded by Vibrio_harveyi_1DA3__.RAST.CDS.3900.
- (S)-2-[5-Amino-1-(5-phospho-D-ribosyl)imidazole-4-carboxamido]succinate <-> 5-Amino-1-(5-Phospho-D-ribosyl)imidazole-4-carboxamide + Fumarate in the cytosol. adenylosuccinate lyase (EC 4.3.2.2), encoded by Vibrio_harveyi_1DA3__.RAST.CDS.3900.
- 10-Formyltetrahydrofolate + 5-Amino-1-(5-Phospho-D-ribosyl)imidazole-4-carboxamide <-> 5-Formamido-1-(5-phospho-D-ribosyl)imidazole-4-carboxamide + 5,6,7,8-Tetrahydrofolate in the cytosol. Phosphoribosylaminoimidazolecarboxamide Formyltransferase (EC 2.1.2.3), encoded by Vibrio_harveyi_1DA3__.RAST.CDS.5158 and Vibrio_harveyi_1DA3__.RAST.CDS.5158.
- Water + IMP <-> 5-Formamido-1-(5-phospho-D-ribosyl)imidazole-4-carboxamide in the cytosol. IMP Cyclohydrolase (EC 2.1.2.3, 3.5.4.10), encoded by Vibrio_harveyi_1DA3__.RAST.CDS.5158 and Vibrio_harveyi_1DA3__.RAST.CDS.5158.
- L-glutamine + Water + 5-Phospho-alpha-D-ribose 1-diphosphate -> L-glutamate + Diphosphate + 5-Phospho-beta-D-ribosylamine in the cytosol. Glutamine Phosphoribosyldiphosphate Amidotransferase (EC 2.4.2.14), encoded by Vibrio_harveyi_1DA3__.RAST.CDS.2560.
- ATP + Glycine + 5-Phospho-beta-D-ribosylamine -> ADP + N1-(5-Phospho-D-ribosyl)glycinamide + proton + hydrogenphosphate in the cytosol. phosphoribosylglycinamide synthetase (EC 6.3.4.13), encoded by Vibrio_harveyi_1DA3__.RAST.CDS.5159.
- 10-Formyltetrahydrofolate + N1-(5-Phospho-D-ribosyl)glycinamide -> N2-Formyl-N1-(5-phospho-D-ribosyl)glycinamide + proton + 5,6,7,8-Tetrahydrofolate in the cytosol. phosphoribosylglycinamide formyltransferase, irreversible (EC 2.1.2.2), encoded by Vibrio_harveyi_1DA3__.RAST.CDS.4136.
- ATP + N2-Formyl-N1-(5-phospho-D-ribosyl)glycinamide + L-glutamine + Water -> ADP + 2-(Formamido)-N1-(5-phospho-D-ribosyl)acetamidine + L-glutamate + proton + hydrogenphosphate in the cytosol. Phosphoribosylformylglycinamidine Synthase (EC 6.3.5.3), encoded by unknown gene and Vibrio_harveyi_1DA3__.RAST.CDS.2143 and Vibrio_harveyi_1DA3__.RAST.CDS.2143.
- ATP + 2-(Formamido)-N1-(5-phospho-D-ribosyl)acetamidine -> ADP + 5-amino-1-(5-phospho-D-ribosyl)imidazole + 2 proton + hydrogenphosphate in the cytosol. phosphoribosylaminoimidazole synthase (EC 6.3.3.1), encoded by Vibrio_harveyi_1DA3__.RAST.CDS.4137.
- 5-amino-1-(5-phospho-D-ribosyl)imidazole + ATP + Bicarbonate -> 5-amino-1-(5-phospho-D-ribosyl)imidazole-4-carboxylate + ADP + proton + hydrogenphosphate in the cytosol. Phosphoribosylaminoimidazole carboxylase (EC 4.1.1.21), encoded by (Vibrio_harveyi_1DA3__.RAST.CDS.33 or Vibrio_harveyi_1DA3__.RAST.CDS.1819) and Vibrio_harveyi_1DA3__.RAST.CDS.1818.
- 5-amino-1-(5-phospho-D-ribosyl)imidazole-4-carboxylate + L-aspartate + ATP -> (S)-2-[5-Amino-1-(5-phospho-D-ribosyl)imidazole-4-carboxamido]succinate + ADP + proton + hydrogenphosphate in the cytosol. phosphoribosylaminoimidazolesuccinocarboxamide synthase (EC 6.3.2.6), encoded by Vibrio_harveyi_1DA3__.RAST.CDS.514.
- ATP + Formate + N1-(5-Phospho-D-ribosyl)glycinamide -> ADP + N2-Formyl-N1-(5-phospho-D-ribosyl)glycinamide + proton + hydrogenphosphate in the cytosol. GAR transformylase-T (EC 2.1.2.-), encoded by Vibrio_harveyi_1DA3__.RAST.CDS.2305.
- ATP + Inosine -> ADP + proton + IMP in the cytosol. Insosine Kinase (EC 2.7.1.73), encoded by Vibrio_harveyi_1DA3__.RAST.CDS.1232 or Vibrio_harveyi_1DA3__.RAST.CDS.3904.

Subsystem: Purine synthesis